Citrate cycle (TCA cycle) - Lemur catta (Ring-tailed lemur)
KEGG pathway lcat00020
Organism: Lemur catta (Ring-tailed lemur) (Eukaryotes > Animals > Mammals > Primates)
Derived from the reference map by orthology, which does not show that the pathway is active here.
Class: Metabolism > Carbohydrate metabolism

The citrate cycle (TCA cycle, Krebs cycle) is an important aerobic pathway for the final steps of the oxidation of carbohydrates and fatty acids. The cycle starts with acetyl-CoA, the activated form of acetate, derived from glycolysis and pyruvate oxidation for carbohydrates and from beta oxidation of fatty acids. The two-carbon acetyl group in acetyl-CoA is transferred to the four-carbon compound of oxaloacetate to form the six-carbon compound of citrate. In a series of reactions two carbons in citrate are oxidized to CO2 and the reaction pathway supplies NADH for use in the oxidative phosphorylation and other metabolic processes. The pathway also supplies important precursor metabolites including 2-oxoglutarate. At the end of the cycle the remaining four-carbon part is transformed back to oxaloacetate. According to the genome sequence data, many organisms seem to lack genes for the full cycle, but contain genes for specific segments.

Citrate cycle (TCA cycle, Krebs cycle) (module M00009, complete in this genome):
1) Acetyl-CoA + Oxaloacetate <=> Citrate. Citrate + CoA <=> Acetyl-CoA + H2O + Oxaloacetate (R00351, EC 2.3.3.1). Catalysed by citrate synthase: CS (123639655).
2) Citrate <=> Isocitrate. Citrate <=> cis-Aconitate + H2O (R01325, EC 4.2.1.3). Catalysed by aconitate hydratase: ACO1 (123646235), ACO2 (123640304). Then: Isocitrate <=> cis-Aconitate + H2O (R01900, EC 4.2.1.3). Catalysed by aconitate hydratase: ACO1, ACO2. Alternatively: Citrate <=> Isocitrate (R01324, EC 4.2.1.3). Catalysed by aconitate hydratase: ACO1, ACO2.
3) Isocitrate => 2-Oxoglutarate. Isocitrate + NADP+ <=> Oxalosuccinate + NADPH + H+ (R01899, EC 1.1.1.42). Catalysed by isocitrate dehydrogenase: IDH1 (123644061), IDH2 (123645128). Then: Oxalosuccinate <=> 2-Oxoglutarate + CO2 (R00268, EC 1.1.1.42). Catalysed by isocitrate dehydrogenase: IDH1, IDH2. Alternatively: Isocitrate + NADP+ <=> 2-Oxoglutarate + CO2 + NADPH + H+ (R00267, EC 1.1.1.42). Catalysed by isocitrate dehydrogenase: IDH1, IDH2. Alternatively: Isocitrate + NAD+ <=> 2-Oxoglutarate + CO2 + NADH + H+ (R00709, EC 1.1.1.41). Catalysed by isocitrate dehydrogenase (NAD+): IDH3G (123628462), IDH3B (123622522), IDH3A (123632001).
4) 2-Oxoglutarate + Enzyme N6-(lipoyl)lysine => [Dihydrolipoyllysine-residue succinyltransferase] S-succinyldihydrolipoyllysine. 2-Oxoglutarate + Thiamin diphosphate <=> 3-Carboxy-1-hydroxypropyl-ThPP + CO2 (R00621, EC 1.2.4.2). Catalysed by 2-oxoglutarate dehydrogenase E1 component: OGDH (123647616), OGDHL (123649794). Then: 3-Carboxy-1-hydroxypropyl-ThPP + Enzyme N6-(lipoyl)lysine <=> [Dihydrolipoyllysine-residue succinyltransferase] S-succinyldihydrolipoyllysine + Thiamin diphosphate (R03316, EC 1.2.4.2). Catalysed by 2-oxoglutarate dehydrogenase E1 component: OGDH, OGDHL. Alternatively: 2-Oxoglutarate + Enzyme N6-(lipoyl)lysine <=> [Dihydrolipoyllysine-residue succinyltransferase] S-succinyldihydrolipoyllysine + CO2 (R01700, EC 1.2.4.2). Catalysed by 2-oxoglutarate dehydrogenase E1 component: OGDH, OGDHL.
5) [Dihydrolipoyllysine-residue succinyltransferase] S-succinyldihydrolipoyllysine <=> Succinyl-CoA + Enzyme N6-(dihydrolipoyl)lysine. Succinyl-CoA + Enzyme N6-(dihydrolipoyl)lysine <=> CoA + [Dihydrolipoyllysine-residue succinyltransferase] S-succinyldihydrolipoyllysine (R02570, EC 2.3.1.61). Catalysed by 2-oxoglutarate dehydrogenase E2 component (dihydrolipoamide succinyltransferase): DLST (123646634).
6) Enzyme N6-(dihydrolipoyl)lysine <=> Enzyme N6-(lipoyl)lysine. Enzyme N6-(dihydrolipoyl)lysine + NAD+ <=> Enzyme N6-(lipoyl)lysine + NADH + H+ (R07618, EC 1.8.1.4). Catalysed by dihydrolipoyl dehydrogenase: DLD (123647713).
7) Succinyl-CoA <=> Succinate. GTP + Succinate + CoA <=> GDP + Orthophosphate + Succinyl-CoA (R00432, EC 6.2.1.4). Catalysed by succinyl-CoA synthetase alpha subunit: SUCLG1 (123637111); succinyl-CoA synthetase beta subunit: SUCLG2 (123623606), SUCLA2 (123649333). Alternatively: ITP + Succinate + CoA <=> IDP + Orthophosphate + Succinyl-CoA (R00727, EC 6.2.1.4). Catalysed by succinyl-CoA synthetase alpha subunit: SUCLG1; succinyl-CoA synthetase beta subunit: SUCLG2, SUCLA2.
8) Succinate <=> Fumarate. Quinone + Succinate <=> Hydroquinone + Fumarate (R02164, EC 1.3.5.1). Catalysed by succinate dehydrogenase (ubiquinone) flavoprotein subunit: SDHA (123648345); succinate dehydrogenase (ubiquinone) iron-sulfur subunit: SDHB (123635928); succinate dehydrogenase (ubiquinone) cytochrome b560 subunit: SDHC (123635226); succinate dehydrogenase (ubiquinone) membrane anchor subunit: SDHD (123641691).
9) Fumarate <=> (S)-Malate. (S)-Malate <=> Fumarate + H2O (R01082, EC 4.2.1.2). Catalysed by fumarate hydratase, class II: FH (123627578).
10) (S)-Malate <=> Oxaloacetate. (S)-Malate + NAD+ <=> Oxaloacetate + NADH + H+ (R00342, EC 1.1.1.37). Catalysed by malate dehydrogenase: MDH1 (123636963), 123644347; malate dehydrogenase: MDH2 (123632594), 123642951.

Pyruvate oxidation, pyruvate => acetyl-CoA (module M00307, complete in this genome):
1) Pyruvate + Thiamin diphosphate => 2-(alpha-Hydroxyethyl)thiamine diphosphate. Pyruvate + Thiamin diphosphate <=> 2-(alpha-Hydroxyethyl)thiamine diphosphate + CO2 (R00014, EC 1.2.4.1). Catalysed by pyruvate dehydrogenase E1 component subunit alpha: PDHA2 (123627225); pyruvate dehydrogenase E1 component subunit beta: PDHB (123623528).
2) 2-(alpha-Hydroxyethyl)thiamine diphosphate + Enzyme N6-(lipoyl)lysine <=> [Dihydrolipoyllysine-residue acetyltransferase] S-acetyldihydrolipoyllysine + Thiamin diphosphate (R03270, EC 1.2.4.1). Catalysed by pyruvate dehydrogenase E1 component subunit alpha: PDHA2; pyruvate dehydrogenase E1 component subunit beta: PDHB.
3) [Dihydrolipoyllysine-residue acetyltransferase] S-acetyldihydrolipoyllysine <=> Acetyl-CoA + Enzyme N6-(dihydrolipoyl)lysine. Acetyl-CoA + Enzyme N6-(dihydrolipoyl)lysine <=> CoA + [Dihydrolipoyllysine-residue acetyltransferase] S-acetyldihydrolipoyllysine (R02569, EC 2.3.1.12). Catalysed by pyruvate dehydrogenase E2 component (dihydrolipoyllysine-residue acetyltransferase): DLAT (123641695).
Alternative to steps 1-3: Pyruvate => Acetyl-CoA. Pyruvate + CoA + NAD+ <=> Acetyl-CoA + CO2 + NADH + H+ (R00209, EC 1.2.1.104). Catalysed by pyruvate dehydrogenase E1 component subunit alpha: PDHA2; pyruvate dehydrogenase E1 component subunit beta: PDHB; dihydrolipoyl dehydrogenase: DLD; pyruvate dehydrogenase E2 component (dihydrolipoyllysine-residue acetyltransferase): DLAT.
4) Enzyme N6-(dihydrolipoyl)lysine <=> Enzyme N6-(lipoyl)lysine. Reaction R07618 (DLD), as in step 6 of module M00009.

Further reactions:
Acetyl-CoA + Oxaloacetate <=> Citrate. ATP + Citrate + CoA <=> ADP + Orthophosphate + Acetyl-CoA + Oxaloacetate (R00352, EC 2.3.3.8). Catalysed by ATP citrate (pro-S)-lyase: ACLY (123620941).
Oxaloacetate => Phosphoenolpyruvate. GTP + Oxaloacetate <=> GDP + Phosphoenolpyruvate + CO2 (R00431, EC 4.1.1.32). Catalysed by phosphoenolpyruvate carboxykinase (GTP): PCK1 (123622288), PCK2 (123650946).
Oxaloacetate => Phosphoenolpyruvate. ITP + Oxaloacetate <=> IDP + Phosphoenolpyruvate + CO2 (R00726, EC 4.1.1.32). Catalysed by phosphoenolpyruvate carboxykinase (GTP): PCK1, PCK2.
Pyruvate => Oxaloacetate. ATP + Pyruvate + HCO3- <=> ADP + Orthophosphate + Oxaloacetate (R00344, EC 6.4.1.1). Catalysed by pyruvate carboxylase: PC (123642871).

Compounds on the reference map, across all species:
Pyruvate; Acetyl-CoA; 2-Oxoglutarate; Oxaloacetate; Succinate; Thiamin diphosphate; Phosphoenolpyruvate; Succinyl-CoA; Fumarate; (S)-Malate; Citrate; Isocitrate; cis-Aconitate; 2-(alpha-Hydroxyethyl)thiamine diphosphate; Oxalosuccinate; 3-Carboxy-1-hydroxypropyl-ThPP; Enzyme N6-(lipoyl)lysine; Enzyme N6-(dihydrolipoyl)lysine; [Dihydrolipoyllysine-residue succinyltransferase] S-succinyldihydrolipoyllysine; [Dihydrolipoyllysine-residue acetyltransferase] S-acetyldihydrolipoyllysine

Modules complete in this genome:
Citrate cycle, first carbon oxidation, oxaloacetate => 2-oxoglutarate (M00010)
Citrate cycle, second carbon oxidation, 2-oxoglutarate => oxaloacetate (M00011)
Gluconeogenesis, oxaloacetate => fructose-6P (M00003)
Citrate cycle (TCA cycle, Krebs cycle) (M00009)
Pyruvate oxidation, pyruvate => acetyl-CoA (M00307)

Related pathways:
Glycolysis / Gluconeogenesis; Ascorbate and aldarate metabolism; Fatty acid biosynthesis; Fatty acid elongation; Fatty acid degradation; Oxidative phosphorylation; Arginine biosynthesis; Alanine, aspartate and glutamate metabolism; Valine, leucine and isoleucine degradation; Tyrosine metabolism; D-Amino acid metabolism; Glyoxylate and dicarboxylate metabolism
